Agmatine biosynthesis in Halopseudomonas litoralis

Class: Amine and polyamine biosynthesis. Proteins placed by automatic annotation (unreviewed entries).

Sub-pathway: agmatine from L-arginine
Step 1 of 1: arginine decarboxylase (EC 4.1.1.19). Genes: speA (SAMN05216198_0807, A0A1H1N5B4)
  L-arginine + H(+) = agmatine + CO2 [RHEA:17641]
